Tumor necrosis factor receptor superfamily member 5 (CD40, UniProt A7YWS9)

Organism: Bos taurus

Regulation
CD40 ligand activates (+) [Tumor necrosis factor receptor superfamily member 5:TNF receptor-associated factor 3:TNF receptor-associated factor 6]
[Tumor necrosis factor receptor superfamily member 5:TNF receptor-associated factor 3:TNF receptor-associated factor 6] activates (+) [Mitogen-activated protein kinase kinase kinase 14:Mitogen-activated protein kinase kinase kinase 1]

Function
Receptor for TNFSF5/CD40LG. Transduces TRAF6- and MAP3K8-mediated signals that activate ERK in macrophages and B cells, leading to induction of immunoglobulin secretion.